Organism: Craterilacuibacter sinensis. Proteins placed by automatic annotation (unreviewed entries).

Sub-pathway: protoheme from protoporphyrin-IX
Step 1 of 1: protoporphyrin ferrochelatase (EC 4.98.1.1); coproporphyrin ferrochelatase (EC 4.99.1.9). Genes: hemH (GQF02_10555, A0A845BQ96)
  heme b + 2 H(+) = protoporphyrin IX + Fe(2+) [RHEA:22584]
  Fe-coproporphyrin III + 2 H(+) = coproporphyrin III + Fe(2+) [RHEA:49572]

Not placed at a step:
Other members. Genes: GQF02_05375 (A0A845BJM0)

Pathway: protoheme biosynthesis (porphyrin-containing compound metabolism) in Craterilacuibacter sinensis.
